A KEGG organism pathway
Organism: Salmonella enterica subsp. enterica serovar Enteritidis EC20090193 (Prokaryotes > Bacteria > Enterobacteria > Salmonella)
Genes are placed on KEGG's reference pathway by orthology. The organism may not use every step.

[Reactions]
Phenylpyruvate <=> L-Phenylalanine. L-Phenylalanine + 2-Oxoglutarate <=> Phenylpyruvate + L-Glutamate (R00694, EC 2.6.1.1, 2.6.1.57, 2.6.1.9). Catalysed by aspartate aminotransferase: AU37_04665; histidinol-phosphate aminotransferase: AU37_10465; aromatic-amino-acid transaminase: AU37_20785.
D-Phenylalanine => Phenylpyruvate. D-Phenylalanine + H2O + Quinone <=> Phenylpyruvate + Ammonia + Hydroquinone (R01374, EC 1.4.5.1). Catalysed by D-amino-acid dehydrogenase: AU37_06335.
Phenylacetaldehyde <=> Phenylacetic acid. Phenylacetaldehyde + NAD+ + H2O <=> Phenylacetic acid + NADH + H+ (R02536, EC 1.2.1.39). Catalysed by phenylacetaldehyde dehydrogenase: AU37_15115.
L-Phenylalanine => N-Acetyl-L-phenylalanine. Acetyl-CoA + L-Phenylalanine <=> CoA + N-Acetyl-L-phenylalanine (R00693, EC 2.3.1.53). Catalysed by L-phenylalanine/L-methionine N-acetyltransferase: AU37_17385.
L-Phenylalanine => 2-Phenylacetamide. L-Phenylalanine + Oxygen <=> 2-Phenylacetamide + CO2 (R00698, EC 1.11.1.21). Catalysed by catalase-peroxidase: AU37_20185.

[Compounds on the reference map, across all species]
Pyruvate; Acetyl-CoA; Succinate; L-Phenylalanine; L-Tyrosine; Acetaldehyde; Succinyl-CoA; Fumarate; Phenylpyruvate; trans-Cinnamate; Benzoyl-CoA; Phenylacetyl-CoA; 2-Hydroxy-2,4-pentadienoate; Phenylacetaldehyde; 4-Hydroxyphenylacetate; 3-(2-Hydroxyphenyl)propanoate; trans-2-Hydroxycinnamate; alpha-Oxo-benzeneacetic acid; 3-Oxoadipyl-CoA; D-Phenylalanine; 2-Phenylacetamide; 2-Hydroxy-3-phenylpropenoate; N-Acetyl-L-phenylalanine; 4-Hydroxy-2-oxopentanoate; 3-(2,3-Dihydroxyphenyl)propanoate; Phenylacetylglutamine; 2-Hydroxy-6-oxonona-2,4-diene-1,9-dioate; Phenethylamine; 3-Hydroxyphenylacetate; Phenylacetylglycine; Phenyllactate; Phenylpropanoate; 2-Hydroxyphenylacetate; Phenylethyl alcohol; 2,6-Dihydroxyphenylacetate; Phenylacetic acid; 3-(3-Hydroxyphenyl)propanoic acid; cis-3-(Carboxy-ethyl)-3,5-cyclo-hexadiene-1,2-diol; trans-3-Hydroxycinnamate; cis-3-(3-Carboxyethenyl)-3,5-cyclohexadiene-1,2-diol; trans-2,3-Dihydroxycinnamate; 2-Hydroxy-6-ketononatrienedioate; 5-Carboxy-2-pentenoyl-CoA; (3S)-3-Hydroxyadipyl-CoA; Phenylglyoxylyl-CoA; 3-Oxo-5,6-dehydrosuberyl-CoA; 3-Oxo-5,6-dehydrosuberyl-CoA semialdehyde; 2-Oxepin-2(3H)-ylideneacetyl-CoA; 2-(1,2-Epoxy-1,2-dihydrophenyl)acetyl-CoA

The pathway described above: Phenylalanine metabolism - Salmonella enterica subsp. enterica serovar Enteritidis EC20090193
KEGG pathway seno00360
Class: Metabolism > Amino acid metabolism

[Related pathways]
Glycolysis / Gluconeogenesis; Citrate cycle (TCA cycle); Tyrosine metabolism; Benzoate degradation; Phenylalanine, tyrosine and tryptophan biosynthesis; Styrene degradation
